A KEGG organism pathway
Organism: Pseudanabaena galeata (Prokaryotes > Bacteria > Cyanobacteriota > Pseudanabaena)
Projected from a reference pathway through KEGG orthologs, so not all of it need apply to this organism.
Only part of this genome's gene assignments is listed here.

[Reactions]
- Plastoquinone + H2O => Plastoquinol + Oxygen. 2 H2O + 2 Plastoquinone + 4 hn <=> Oxygen + 2 Plastoquinol (R09503, EC 1.10.3.9). Catalysed by photosystem II P680 reaction center D2 protein: psbD (OA858_17810).
- Reduced plastocyanin + Oxidized ferredoxin => Oxidized plastocyanin + Reduced ferredoxin. Reduced plastocyanin + Oxidized ferredoxin + hn <=> Oxidized plastocyanin + Reduced ferredoxin (R09542, EC 1.97.1.12). Catalysed by photosystem I P700 chlorophyll a apoprotein A1: psaA (OA858_19385); photosystem I P700 chlorophyll a apoprotein A2: psaB (OA858_19390); photosystem I iron-sulfur center: psaC (OA858_14940).

[Other genes on the map]
- atpB (OA858_00080): F-type H+-transporting ATPase subunit a [K02108]
- atpE (OA858_00085): F-type H+-transporting ATPase subunit c [K02110]
- atpA (OA858_00105): F-type H+/Na+-transporting ATPase subunit alpha [K02111; EC 7.1.2.2, 7.2.2.1]
- atpD (OA858_11030): F-type H+/Na+-transporting ATPase subunit beta [K02112; EC 7.1.2.2, 7.2.2.1]
- atpH (OA858_00100): F-type H+-transporting ATPase subunit delta [K02113]
- atpC (OA858_11025): F-type H+-transporting ATPase subunit epsilon [K02114]
- petA (OA858_09960): apocytochrome f [K02634]
- petD (OA858_09010): cytochrome b6-f complex subunit 4 [K02637]
- petE (OA858_21265): plastocyanin [K02638]
- psaI (OA858_20005): photosystem I subunit VIII [K02696]
- psaK (OA858_01640): photosystem I subunit X [K02698]
- psbB (OA858_17345): photosystem II CP47 chlorophyll apoprotein [K02704]
- psbC (OA858_17805): photosystem II CP43 chlorophyll apoprotein [K02705]
- psbE (OA858_15335): photosystem II cytochrome b559 subunit alpha [K02707]
- psbF (OA858_15340): photosystem II cytochrome b559 subunit beta [K02708]
- psbH (OA858_18435): photosystem II PsbH protein [K02709]
- psbP (OA858_12585): photosystem II oxygen-evolving enhancer protein 2 [K02717]
- psbU (OA858_22170): photosystem II PsbU protein [K02719]
- psbV (OA858_21260): photosystem II cytochrome c550 [K02720]
- psbZ (OA858_09985): photosystem II PsbZ protein [K02724]
- psb28 (OA858_20805): photosystem II 13kDa protein [K08903]

Name of this pathway: Photosynthesis - Pseudanabaena galeata
KEGG pathway pgx00195
Class: Metabolism > Energy metabolism

[Modules complete in this genome]
- F-type ATPase, prokaryotes and chloroplasts (M00157)
- Photosystem II (M00161)
